Organism: Rattus norvegicus (translated from human by orthology)
Evidence: text mining, prediction, high-throughput screens or automatic expansion of pathway diagrams; not curated as such by hand

Text-mined or predicted regulation:
1. Transcription factors without a cited paper, each regulates transcription of [this gene product]: A0A8I5ZMQ8, A6KC47, Egr1, Esr1, Ets1, Fos, Foxa1, Gata3, Tfap2c [PAZAR, DoRothEA confidence D]; A0A8I6GBK7, A6IHA5, Lyl1, Zfp1007l1, Zfp273l-ps1 [ReMap, DoRothEA confidence D]; Hnf4a [HOCOMOCO, PAZAR, DoRothEA confidence C]

Target: Togaram2
Identifier: D4A1L0